Starch biosynthesis in Theobroma umbraticum

Class: Glycan biosynthesis. Proteins placed by automatic annotation (unreviewed entries).

Member: glucose-1-phosphate adenylyltransferase (EC 2.7.7.27). Genes: LOC110413631 (A0A6J0ZZC0), LOC110417325 (A0A6J1AEC3), LOC110418327 (A0A6J1AIN4), LOC110421514 (A0A6J1AUD6), LOC110429419 (A0A6J1BP97)
  alpha-D-glucose 1-phosphate + ATP + H(+) = ADP-alpha-D-glucose + diphosphate [RHEA:12120]
Member: starch synthase (EC 2.4.1.21). Genes: LOC110408980 (A0A6J0ZFZ3), LOC110424105 (A0A6J1B4J7), LOC110424821 (A0A6J1B767), LOC110426617 (A0A6J1BGV6), LOC110429105 (A0A6J1BMI2)
  [(1->4)-alpha-D-glucosyl](n) + ADP-alpha-D-glucose = [(1->4)-alpha-D-glucosyl](n+1) + ADP + H(+) [RHEA:18189]
Other members. Genes: LOC110410830 (A0A6J0ZNH2), LOC110416507 (A0A6J1AB36), LOC110419137 (A0A6J1AL78), LOC110420097 (A0A6J1APY5)
